Organism: Oryza sativa Indica Group
Source: PlantRegMap
Method: promoter scan with the factor's binding motif, no further support

Genes with the motif in their promoter (1045):
BGIOSGA018349, BGIOSGA000600, BGIOSGA002576, BGIOSGA000191, BGIOSGA038990, BGIOSGA015064, BGIOSGA016068, BGIOSGA007186, BGIOSGA002286, BGIOSGA018702, BGIOSGA036342, BGIOSGA035283, BGIOSGA008028, BGIOSGA021042, BGIOSGA007587, BGIOSGA000542, BGIOSGA033541, BGIOSGA038674, BGIOSGA007490, BGIOSGA023038, BGIOSGA007795, BGIOSGA016705, BGIOSGA007844, BGIOSGA021109, BGIOSGA037829,
BGIOSGA017520, BGIOSGA028545, BGIOSGA038912, BGIOSGA002366, BGIOSGA012470, BGIOSGA015513, BGIOSGA014064, BGIOSGA021301, BGIOSGA040061, BGIOSGA039585, BGIOSGA001004, BGIOSGA017271, BGIOSGA037191, BGIOSGA008433, BGIOSGA037007, BGIOSGA005929, BGIOSGA002606, BGIOSGA036983, BGIOSGA028179, BGIOSGA033208, BGIOSGA004347, BGIOSGA032844, BGIOSGA005367, BGIOSGA027272, BGIOSGA009767,
BGIOSGA015257, BGIOSGA005842, BGIOSGA030551, BGIOSGA039354, BGIOSGA002321, BGIOSGA003064, BGIOSGA029975, BGIOSGA039131, BGIOSGA032963, BGIOSGA005158, BGIOSGA019274, BGIOSGA008245, BGIOSGA032873, BGIOSGA014151, BGIOSGA028900, BGIOSGA016081, BGIOSGA027858, BGIOSGA022870, BGIOSGA027503, BGIOSGA032220, BGIOSGA010495, BGIOSGA028446, BGIOSGA008384, BGIOSGA020595, BGIOSGA022440,
BGIOSGA008403, BGIOSGA020979, BGIOSGA015862, BGIOSGA011498, BGIOSGA008801, BGIOSGA014029, BGIOSGA022225, BGIOSGA015178, BGIOSGA027056, BGIOSGA030121, BGIOSGA014893, BGIOSGA006048, BGIOSGA012806, BGIOSGA036386, BGIOSGA014627, BGIOSGA005853, BGIOSGA024933, BGIOSGA017370, BGIOSGA018251, BGIOSGA033323, BGIOSGA032935, BGIOSGA038021, BGIOSGA002666, BGIOSGA015861, BGIOSGA020769,
BGIOSGA031336, BGIOSGA026737, BGIOSGA031886, BGIOSGA032930, BGIOSGA015263, BGIOSGA013580, BGIOSGA024400, BGIOSGA036673, BGIOSGA006089, BGIOSGA003965, BGIOSGA034297, BGIOSGA000895, BGIOSGA032049, BGIOSGA019741, BGIOSGA027080, BGIOSGA002541, BGIOSGA010394, BGIOSGA034070, BGIOSGA036332, BGIOSGA013790, BGIOSGA032699, BGIOSGA003937, BGIOSGA004106, BGIOSGA031668, BGIOSGA024813,
BGIOSGA005558, BGIOSGA024420, BGIOSGA001853, BGIOSGA016235, BGIOSGA015523, BGIOSGA034619, BGIOSGA007992, BGIOSGA015024, BGIOSGA020636, BGIOSGA001925, BGIOSGA032560, BGIOSGA027211, BGIOSGA015040, BGIOSGA022632, BGIOSGA033566, BGIOSGA010605, BGIOSGA000985, BGIOSGA004319, BGIOSGA030168, BGIOSGA024042, BGIOSGA017846, BGIOSGA032249, BGIOSGA017057, BGIOSGA020657, BGIOSGA009109,
BGIOSGA031406, BGIOSGA032551, BGIOSGA036020, BGIOSGA025262, BGIOSGA000623, BGIOSGA007673, BGIOSGA027556, BGIOSGA024746, BGIOSGA032540, BGIOSGA021641, BGIOSGA019167, BGIOSGA027384, BGIOSGA026417, BGIOSGA013718, BGIOSGA030991, BGIOSGA026002, BGIOSGA031048, BGIOSGA036045, BGIOSGA019236, BGIOSGA023853, BGIOSGA002748, BGIOSGA005807, BGIOSGA023082, BGIOSGA011072, BGIOSGA006382,
BGIOSGA010903, BGIOSGA009758, BGIOSGA023890, BGIOSGA002194, BGIOSGA035722, BGIOSGA031506, BGIOSGA018309, BGIOSGA037892, BGIOSGA004900, BGIOSGA012262, BGIOSGA014821, BGIOSGA019713, BGIOSGA023120, BGIOSGA011292, BGIOSGA013979, BGIOSGA019163, BGIOSGA027728, BGIOSGA019578, BGIOSGA011091, BGIOSGA037192, BGIOSGA022879, BGIOSGA017198, BGIOSGA016678, BGIOSGA020124, BGIOSGA005251,
BGIOSGA023820, BGIOSGA001912, BGIOSGA018300, BGIOSGA033605, BGIOSGA011853, BGIOSGA021541, BGIOSGA029394, BGIOSGA018625, BGIOSGA016001, BGIOSGA018497, BGIOSGA006518, BGIOSGA009850, BGIOSGA003638, BGIOSGA018818, BGIOSGA031703, BGIOSGA003412, BGIOSGA010425, BGIOSGA003854, BGIOSGA010283, BGIOSGA001292, BGIOSGA002022, BGIOSGA013638, BGIOSGA003475, BGIOSGA037327, BGIOSGA022944,
BGIOSGA003580, BGIOSGA012477, BGIOSGA036864, BGIOSGA000839, BGIOSGA001503, BGIOSGA000380, BGIOSGA005994, BGIOSGA034007, BGIOSGA034187, BGIOSGA014578, BGIOSGA001589, BGIOSGA015295, BGIOSGA026434, BGIOSGA030348, BGIOSGA035181, BGIOSGA023469, BGIOSGA030288, BGIOSGA026742, BGIOSGA036328, BGIOSGA036796, BGIOSGA029515, BGIOSGA035354, BGIOSGA034265, BGIOSGA018191, BGIOSGA000465,
BGIOSGA035858, BGIOSGA023379, BGIOSGA030191, BGIOSGA025769, BGIOSGA016425, BGIOSGA030139, BGIOSGA032770, BGIOSGA001007, BGIOSGA005390, BGIOSGA001279, BGIOSGA009342, BGIOSGA039049, BGIOSGA018815, BGIOSGA000638, BGIOSGA002509, BGIOSGA031557, BGIOSGA007195, BGIOSGA020560, BGIOSGA006863, BGIOSGA009176, BGIOSGA035730, BGIOSGA013314, BGIOSGA024004, BGIOSGA010507, BGIOSGA003533,
BGIOSGA019754, BGIOSGA019246, BGIOSGA023080, BGIOSGA004139, BGIOSGA035444, BGIOSGA003618, BGIOSGA033443, BGIOSGA024455, BGIOSGA014056, BGIOSGA017489, BGIOSGA014540, BGIOSGA037381, BGIOSGA006707, BGIOSGA037226, BGIOSGA013596, BGIOSGA022425, BGIOSGA004379, BGIOSGA021366, BGIOSGA032363, BGIOSGA019112, BGIOSGA007754, BGIOSGA024979, BGIOSGA036821, BGIOSGA000389, BGIOSGA033052,
BGIOSGA031755, BGIOSGA001383, BGIOSGA014634, BGIOSGA019015, BGIOSGA021045, BGIOSGA010172, BGIOSGA007175, BGIOSGA006865, BGIOSGA015314, BGIOSGA011032, BGIOSGA031010, BGIOSGA015946, BGIOSGA025367, BGIOSGA029938, BGIOSGA025475, BGIOSGA028687, BGIOSGA026615, BGIOSGA035864, BGIOSGA013951, BGIOSGA016297, BGIOSGA025847, BGIOSGA009083, BGIOSGA030356, BGIOSGA026788, BGIOSGA034229,
BGIOSGA022091, BGIOSGA032393, BGIOSGA022371, BGIOSGA005731, BGIOSGA032939, BGIOSGA036818, BGIOSGA000677, BGIOSGA016143, BGIOSGA018886, BGIOSGA027447, BGIOSGA003887, BGIOSGA003565, BGIOSGA036735, BGIOSGA011484, BGIOSGA006638, BGIOSGA014494, BGIOSGA035421, BGIOSGA001793, BGIOSGA032541, BGIOSGA015671, BGIOSGA037390, BGIOSGA032225, BGIOSGA002400, BGIOSGA013956, BGIOSGA005674,
BGIOSGA009383, BGIOSGA029340, BGIOSGA013840, BGIOSGA007979, BGIOSGA037566, BGIOSGA030287, BGIOSGA004709, BGIOSGA019972, BGIOSGA004881, BGIOSGA036511, BGIOSGA006908, BGIOSGA015261, BGIOSGA016042, BGIOSGA014630, BGIOSGA028290, BGIOSGA022229, BGIOSGA005312, BGIOSGA031437, BGIOSGA004837, BGIOSGA040573, BGIOSGA030546, BGIOSGA032326, BGIOSGA014208, BGIOSGA001653, BGIOSGA007980,
BGIOSGA020365, BGIOSGA013572, BGIOSGA024978, BGIOSGA029593, BGIOSGA028774, BGIOSGA024914, BGIOSGA009775, BGIOSGA021283, BGIOSGA015847, BGIOSGA024304, BGIOSGA027932, BGIOSGA030012, BGIOSGA018572, BGIOSGA000808, BGIOSGA017758, BGIOSGA030625, BGIOSGA005847, BGIOSGA024475, BGIOSGA026979, BGIOSGA018734, BGIOSGA040672, BGIOSGA014820, BGIOSGA022312, BGIOSGA016426, BGIOSGA034225,
BGIOSGA008527, BGIOSGA016342, BGIOSGA016597, BGIOSGA003509, BGIOSGA019851, BGIOSGA021963, BGIOSGA000146, BGIOSGA003556, BGIOSGA000108, BGIOSGA024723, BGIOSGA010933, BGIOSGA012630, BGIOSGA035383, BGIOSGA001660, BGIOSGA000505, BGIOSGA018078, BGIOSGA022515, BGIOSGA026617, BGIOSGA015985, BGIOSGA017258, BGIOSGA000309, BGIOSGA014560, BGIOSGA024619, BGIOSGA027863, BGIOSGA037197,
BGIOSGA023786, BGIOSGA029411, BGIOSGA033515, BGIOSGA037464, BGIOSGA031034, BGIOSGA018203, BGIOSGA001330, BGIOSGA003872, BGIOSGA006837, BGIOSGA009881, BGIOSGA039378, BGIOSGA025307, BGIOSGA010727, BGIOSGA005949, BGIOSGA001861, BGIOSGA032483, BGIOSGA010173, BGIOSGA021218, BGIOSGA016000, BGIOSGA015962, BGIOSGA022631, BGIOSGA033705, BGIOSGA008935, BGIOSGA030743, BGIOSGA005440,
BGIOSGA012495, BGIOSGA024581, BGIOSGA029358, BGIOSGA019157, BGIOSGA006562, BGIOSGA023247, BGIOSGA019183, BGIOSGA039756, BGIOSGA025425, BGIOSGA010377, BGIOSGA040529, BGIOSGA035501, BGIOSGA028526, BGIOSGA013700, BGIOSGA032684, BGIOSGA024114, BGIOSGA023802, BGIOSGA023499, BGIOSGA008821, BGIOSGA018695, BGIOSGA035116, BGIOSGA003100, BGIOSGA022258, BGIOSGA018216, BGIOSGA010543,
BGIOSGA022712, BGIOSGA027629, BGIOSGA009787, BGIOSGA019443, BGIOSGA024161, BGIOSGA017559, BGIOSGA032470, BGIOSGA027896, BGIOSGA010277, BGIOSGA035894, BGIOSGA017983, BGIOSGA034318, BGIOSGA000023, BGIOSGA035426, BGIOSGA002935, BGIOSGA003809, BGIOSGA024345, BGIOSGA017842, BGIOSGA013170, BGIOSGA005928, BGIOSGA005090, BGIOSGA040352, BGIOSGA016352, BGIOSGA000766, BGIOSGA014485,
BGIOSGA036239, BGIOSGA018554, BGIOSGA019975, BGIOSGA006955, BGIOSGA024289, BGIOSGA013127, BGIOSGA027557, BGIOSGA022316, BGIOSGA008038, BGIOSGA019364, BGIOSGA015992, BGIOSGA010881, BGIOSGA013478, BGIOSGA027511, BGIOSGA003491, BGIOSGA011763, BGIOSGA025463, BGIOSGA022398, BGIOSGA031544, BGIOSGA015089, BGIOSGA030604, BGIOSGA011890, BGIOSGA006755, BGIOSGA018911, BGIOSGA034756,
BGIOSGA020452, BGIOSGA018241, BGIOSGA006097, BGIOSGA009307, BGIOSGA002190, BGIOSGA023370, BGIOSGA018439, BGIOSGA001796, BGIOSGA037400, BGIOSGA037548, BGIOSGA027626, BGIOSGA028856, BGIOSGA030304, BGIOSGA036162, BGIOSGA019944, BGIOSGA033568, BGIOSGA024849, BGIOSGA039331, BGIOSGA007086, BGIOSGA012088, BGIOSGA007773, BGIOSGA007321, BGIOSGA027052, BGIOSGA026052, BGIOSGA003620,
BGIOSGA018945, BGIOSGA020820, BGIOSGA005128, BGIOSGA010714, BGIOSGA012667, BGIOSGA001387, BGIOSGA025089, BGIOSGA013439, BGIOSGA015868, BGIOSGA028038, BGIOSGA031698, BGIOSGA000326, BGIOSGA038756, BGIOSGA006733, BGIOSGA025225, BGIOSGA031161, BGIOSGA022583, BGIOSGA015290, BGIOSGA025528, BGIOSGA028316, BGIOSGA026248, BGIOSGA027139, BGIOSGA012165, BGIOSGA017327, BGIOSGA021048,
BGIOSGA025481, BGIOSGA021132, BGIOSGA035727, BGIOSGA026675, BGIOSGA009694, BGIOSGA012359, BGIOSGA018441, BGIOSGA021702, BGIOSGA025615, BGIOSGA023269, BGIOSGA014373, BGIOSGA023265, BGIOSGA009843, BGIOSGA005990, BGIOSGA002083, BGIOSGA011086, BGIOSGA006000, BGIOSGA030316, BGIOSGA024223, BGIOSGA018101, BGIOSGA004364, BGIOSGA035115, BGIOSGA015043, BGIOSGA024248, BGIOSGA024063,
BGIOSGA002383, BGIOSGA001263, BGIOSGA002690, BGIOSGA036687, BGIOSGA016673, BGIOSGA001092, BGIOSGA040680, BGIOSGA035797, BGIOSGA022437, BGIOSGA017238, BGIOSGA035268, BGIOSGA004847, BGIOSGA016216, BGIOSGA034139, BGIOSGA022983, BGIOSGA007095, BGIOSGA007925, BGIOSGA022715, BGIOSGA021362, BGIOSGA007145, BGIOSGA022294, BGIOSGA008702, BGIOSGA000568, BGIOSGA031299, BGIOSGA000255,
BGIOSGA005436, BGIOSGA036192, BGIOSGA024116, BGIOSGA002761, BGIOSGA006926, BGIOSGA005933, BGIOSGA036645, BGIOSGA033509, BGIOSGA009268, BGIOSGA035821, BGIOSGA011491, BGIOSGA036284, BGIOSGA014936, BGIOSGA007829, BGIOSGA014842, BGIOSGA017038, BGIOSGA003730, BGIOSGA023954, BGIOSGA007361, BGIOSGA031662, BGIOSGA009559, BGIOSGA034757, BGIOSGA001265, BGIOSGA035338, BGIOSGA002985,
BGIOSGA005409, BGIOSGA011721, BGIOSGA004935, BGIOSGA021455, BGIOSGA018489, BGIOSGA003026, BGIOSGA034352, BGIOSGA034899, BGIOSGA005401, BGIOSGA011241, BGIOSGA012505, BGIOSGA016696, BGIOSGA037065, BGIOSGA009734, BGIOSGA002048, BGIOSGA027446, BGIOSGA022187, BGIOSGA011400, BGIOSGA037825, BGIOSGA032126, BGIOSGA025836, BGIOSGA018727, BGIOSGA021264, BGIOSGA004631, BGIOSGA036390,
BGIOSGA009382, BGIOSGA008009, BGIOSGA028375, BGIOSGA039898, BGIOSGA024905, BGIOSGA001254, BGIOSGA036214, BGIOSGA032040, BGIOSGA025330, BGIOSGA018048, BGIOSGA019891, BGIOSGA030733, BGIOSGA001709, BGIOSGA028780, BGIOSGA038011, BGIOSGA031813, BGIOSGA007218, BGIOSGA009499, BGIOSGA008212, BGIOSGA037602, BGIOSGA014556, BGIOSGA013738, BGIOSGA008957, BGIOSGA008748, BGIOSGA006436,
BGIOSGA025057, BGIOSGA019560, BGIOSGA003552, BGIOSGA026401, BGIOSGA016260, BGIOSGA020708, BGIOSGA012494, BGIOSGA030622, BGIOSGA000937, BGIOSGA019178, BGIOSGA014657, BGIOSGA006343, BGIOSGA006505, BGIOSGA001275, BGIOSGA034789, BGIOSGA012866, BGIOSGA035187, BGIOSGA016321, BGIOSGA001310, BGIOSGA035571, BGIOSGA035723, BGIOSGA019084, BGIOSGA031682, BGIOSGA018994, BGIOSGA032918,
BGIOSGA020111, BGIOSGA034664, BGIOSGA017532, BGIOSGA038169, BGIOSGA022656, BGIOSGA012093, BGIOSGA025835, BGIOSGA033324, BGIOSGA031716, BGIOSGA026777, BGIOSGA019067, BGIOSGA016775, BGIOSGA037466, BGIOSGA038149, BGIOSGA024312, BGIOSGA036801, BGIOSGA008806, BGIOSGA036032, BGIOSGA020925, BGIOSGA036494, BGIOSGA037610, BGIOSGA019208, BGIOSGA028764, BGIOSGA007011, BGIOSGA002804,
BGIOSGA030708, BGIOSGA037630, BGIOSGA019033, BGIOSGA007775, BGIOSGA010534, BGIOSGA013185, BGIOSGA037355, BGIOSGA037834, BGIOSGA038826, BGIOSGA016145, BGIOSGA028244, BGIOSGA023962, BGIOSGA030187, BGIOSGA018520, BGIOSGA007955, BGIOSGA018383, BGIOSGA035024, BGIOSGA019109, BGIOSGA028707, BGIOSGA025456, BGIOSGA008051, BGIOSGA011137, BGIOSGA024625, BGIOSGA010142, BGIOSGA005071,
BGIOSGA032529, BGIOSGA027529, BGIOSGA009634, BGIOSGA030599, BGIOSGA033297, BGIOSGA013449, BGIOSGA030235, BGIOSGA010165, BGIOSGA012175, BGIOSGA035412, BGIOSGA032653, BGIOSGA019070, BGIOSGA036807, BGIOSGA000579, BGIOSGA027605, BGIOSGA037130, BGIOSGA008699, BGIOSGA026938, BGIOSGA023733, BGIOSGA026222, BGIOSGA030565, BGIOSGA013506, BGIOSGA036626, BGIOSGA024193, BGIOSGA030795,
BGIOSGA017722, BGIOSGA019047, BGIOSGA023602, BGIOSGA028977, BGIOSGA023956, BGIOSGA010775, BGIOSGA018891, BGIOSGA014393, BGIOSGA017698, BGIOSGA023371, BGIOSGA025873, BGIOSGA019536, BGIOSGA032961, BGIOSGA019004, BGIOSGA011093, BGIOSGA022596, BGIOSGA011596, BGIOSGA034319, BGIOSGA019119, BGIOSGA035923, BGIOSGA002271, BGIOSGA022074, BGIOSGA025028, BGIOSGA002664, BGIOSGA020831,
BGIOSGA006678, BGIOSGA002794, BGIOSGA022265, BGIOSGA030544, BGIOSGA035508, BGIOSGA015255, BGIOSGA033858, BGIOSGA023580, BGIOSGA024773, BGIOSGA037391, BGIOSGA013204, BGIOSGA002547, BGIOSGA024969, BGIOSGA015983, BGIOSGA030156, BGIOSGA036954, BGIOSGA027768, BGIOSGA004057, BGIOSGA018728, BGIOSGA003755, BGIOSGA018017, BGIOSGA012201, BGIOSGA038803, BGIOSGA010695, BGIOSGA015058,
BGIOSGA015550, BGIOSGA004304, BGIOSGA030783, BGIOSGA018649, BGIOSGA034552, BGIOSGA030452, BGIOSGA014623, BGIOSGA013172, BGIOSGA002374, BGIOSGA003856, BGIOSGA004058, BGIOSGA017572, BGIOSGA025386, BGIOSGA002288, BGIOSGA008959, BGIOSGA015041, BGIOSGA036307, BGIOSGA036808, BGIOSGA037365, BGIOSGA003421, BGIOSGA036365, BGIOSGA035353, BGIOSGA004667, BGIOSGA024468, BGIOSGA021517,
BGIOSGA035618, BGIOSGA037712, BGIOSGA006366, BGIOSGA010681, BGIOSGA013190, BGIOSGA018769, BGIOSGA036741, BGIOSGA037509, BGIOSGA034856, BGIOSGA016860, BGIOSGA018594, BGIOSGA016760, BGIOSGA030465, BGIOSGA007346, BGIOSGA040641, BGIOSGA009154, BGIOSGA020214, BGIOSGA008135, BGIOSGA036898, BGIOSGA035925, BGIOSGA014403, BGIOSGA008332, BGIOSGA030004, BGIOSGA029314, BGIOSGA019603,
BGIOSGA034459, BGIOSGA011967, BGIOSGA034462, BGIOSGA029144, BGIOSGA024628, BGIOSGA036393, BGIOSGA024819, BGIOSGA017494, BGIOSGA023955, BGIOSGA020371, BGIOSGA018958, BGIOSGA013856, BGIOSGA037863, BGIOSGA034659, BGIOSGA026538, BGIOSGA000192, BGIOSGA004688, BGIOSGA025235, BGIOSGA008530, BGIOSGA018041, BGIOSGA009289, BGIOSGA027668, BGIOSGA026108, BGIOSGA037745, BGIOSGA002164,
BGIOSGA038747, BGIOSGA032232, BGIOSGA020391, BGIOSGA023592, BGIOSGA019501, BGIOSGA022075, BGIOSGA039015, BGIOSGA024821, BGIOSGA032366, BGIOSGA002611, BGIOSGA003792, BGIOSGA008533, BGIOSGA001960, BGIOSGA019878, BGIOSGA006617, BGIOSGA010029, BGIOSGA021914, BGIOSGA024900, BGIOSGA021397, BGIOSGA028683, BGIOSGA029233, BGIOSGA010711, BGIOSGA037058, BGIOSGA003355, BGIOSGA034200,
BGIOSGA024391, BGIOSGA030874, BGIOSGA006188, BGIOSGA025096, BGIOSGA022613, BGIOSGA022420, BGIOSGA037028, BGIOSGA016259, BGIOSGA010956, BGIOSGA006766, BGIOSGA007760, BGIOSGA018459, BGIOSGA023012, BGIOSGA034353, BGIOSGA016156, BGIOSGA005279, BGIOSGA031899, BGIOSGA040144, BGIOSGA029956, BGIOSGA013448, BGIOSGA015819, BGIOSGA016316, BGIOSGA033337, BGIOSGA018699, BGIOSGA023494,
BGIOSGA036274, BGIOSGA002120, BGIOSGA016302, BGIOSGA039267, BGIOSGA023172, BGIOSGA003048, BGIOSGA022759, BGIOSGA010250, BGIOSGA027519, BGIOSGA032413, BGIOSGA028704, BGIOSGA002315, BGIOSGA002117, BGIOSGA035069, BGIOSGA040432, BGIOSGA025231, BGIOSGA026471, BGIOSGA021468, BGIOSGA029064, BGIOSGA007839, BGIOSGA004107, BGIOSGA010570, BGIOSGA040267, BGIOSGA000800, BGIOSGA036225,
BGIOSGA037103, BGIOSGA002727, BGIOSGA012070, BGIOSGA013377, BGIOSGA009841, BGIOSGA029381, BGIOSGA028990, BGIOSGA015693, BGIOSGA009910, BGIOSGA030125, BGIOSGA001588, BGIOSGA037303, BGIOSGA025550, BGIOSGA019160, BGIOSGA021391, BGIOSGA036641, BGIOSGA011975, BGIOSGA034217, BGIOSGA014061, BGIOSGA014096, BGIOSGA021990, BGIOSGA026787, BGIOSGA014025, BGIOSGA019652, BGIOSGA006972,
BGIOSGA000148, BGIOSGA037784, BGIOSGA033832, BGIOSGA014413, BGIOSGA007115, BGIOSGA037702, BGIOSGA019250, BGIOSGA039181, BGIOSGA014166, BGIOSGA010294, BGIOSGA030169, BGIOSGA032916, BGIOSGA037543, BGIOSGA036915, BGIOSGA005354, BGIOSGA007453, BGIOSGA013073, BGIOSGA031819, BGIOSGA032233, BGIOSGA013126

Regulon: BGIOSGA036717 targets
